# Lysine biosynthesis - Serratia odorifera
KEGG pathway sof00300
Organism: Serratia odorifera (Prokaryotes > Bacteria > Enterobacteria > Serratia)
The steps and any description are KEGG's general ones. This genome's genes are matched to them by orthology.
Class: Metabolism > Amino acid metabolism

Lysine biosynthesis, succinyl-DAP pathway, aspartate => lysine (module M00016, partly present):
1) L-Aspartate => 4-Phospho-L-aspartate. ATP + L-Aspartate <=> ADP + 4-Phospho-L-aspartate (R00480, EC 2.7.2.4). Catalysed by aspartate kinase: lysC (NCTC11214_02127); bifunctional aspartokinase / homoserine dehydrogenase 1: thrA_1 (NCTC11214_00849); bifunctional aspartokinase / homoserine dehydrogenase 2: metL (NCTC11214_01520).
2) 4-Phospho-L-aspartate => L-Aspartate 4-semialdehyde. L-Aspartate 4-semialdehyde + Orthophosphate + NADP+ <=> 4-Phospho-L-aspartate + NADPH + H+ (R02291, EC 1.2.1.11). Catalysed by aspartate-semialdehyde dehydrogenase: asd_1 (NCTC11214_01410).
3) L-Aspartate 4-semialdehyde => (2S,4S)-4-Hydroxy-2,3,4,5-tetrahydrodipicolinate. L-Aspartate 4-semialdehyde + Pyruvate <=> (2S,4S)-4-Hydroxy-2,3,4,5-tetrahydrodipicolinate + H2O (R10147, EC 4.3.3.7). Catalysed by 4-hydroxy-tetrahydrodipicolinate synthase: dapA_1 (NCTC11214_03155), dapA_2 (NCTC11214_03601), dapA_3 (NCTC11214_04596).
4) (2S,4S)-4-Hydroxy-2,3,4,5-tetrahydrodipicolinate => 2,3,4,5-Tetrahydrodipicolinate. 2,3,4,5-Tetrahydrodipicolinate + NAD+ + H2O <=> (2S,4S)-4-Hydroxy-2,3,4,5-tetrahydrodipicolinate + NADH + H+ (R04198, EC 1.17.1.8). Catalysed by 4-hydroxy-tetrahydrodipicolinate reductase: dapB (NCTC11214_00825). Alternatively: 2,3,4,5-Tetrahydrodipicolinate + NADP+ + H2O <=> (2S,4S)-4-Hydroxy-2,3,4,5-tetrahydrodipicolinate + NADPH + H+ (R04199, EC 1.17.1.8). Catalysed by 4-hydroxy-tetrahydrodipicolinate reductase: dapB.
5) 2,3,4,5-Tetrahydrodipicolinate => N-Succinyl-2-L-amino-6-oxoheptanedioate. Succinyl-CoA + 2,3,4,5-Tetrahydrodipicolinate + H2O <=> CoA + N-Succinyl-2-L-amino-6-oxoheptanedioate (R04365, EC 2.3.1.117). Catalysed by 2,3,4,5-tetrahydropyridine-2,6-dicarboxylate N-succinyltransferase: dapD (NCTC11214_02846).
6) N-Succinyl-2-L-amino-6-oxoheptanedioate <=> N-Succinyl-LL-2,6-diaminoheptanedioate. N-Succinyl-LL-2,6-diaminoheptanedioate + 2-Oxoglutarate <=> N-Succinyl-2-L-amino-6-oxoheptanedioate + L-Glutamate (R04475, EC 2.6.1.17). Catalysed by acetylornithine/N-succinyldiaminopimelate aminotransferase: argD (NCTC11214_01321), puuE_1 (NCTC11214_02367), dat_1 (NCTC11214_04451).
7) N-Succinyl-LL-2,6-diaminoheptanedioate => LL-2,6-Diaminoheptanedioate. N-Succinyl-LL-2,6-diaminoheptanedioate + H2O <=> Succinate + LL-2,6-Diaminoheptanedioate (R02734, EC 3.5.1.18). Catalysed by succinyl-diaminopimelate desuccinylase: argE_1 (NCTC11214_00524), dapE (NCTC11214_03164).
8) LL-2,6-Diaminoheptanedioate <=> meso-2,6-Diaminoheptanedioate (R02735, EC 5.1.1.7). Catalysed by diaminopimelate epimerase: dapF (NCTC11214_01945).
9) meso-2,6-Diaminoheptanedioate => L-Lysine. Reaction R00451. No gene is listed for this step.

Further reactions:
* meso-2,6-Diaminoheptanedioate => UDP-N-acetylmuramoyl-L-alanyl-gamma-D-glutamyl-meso-2,6-diaminopimelate. ATP + UDP-N-acetylmuramoyl-L-alanyl-D-glutamate + meso-2,6-Diaminoheptanedioate <=> ADP + Orthophosphate + UDP-N-acetylmuramoyl-L-alanyl-gamma-D-glutamyl-meso-2,6-diaminopimelate (R02788, EC 6.3.2.13). Catalysed by UDP-N-acetylmuramoyl-L-alanyl-D-glutamate--2,6-diaminopimelate ligase: murE (NCTC11214_00770).
* UDP-N-acetylmuramoyl-L-alanyl-gamma-D-glutamyl-meso-2,6-diaminopimelate => UDP-N-acetylmuramoyl-L-alanyl-D-glutamyl-6-carboxy-L-lysyl-D-alanyl-D-alanine. ATP + UDP-N-acetylmuramoyl-L-alanyl-gamma-D-glutamyl-meso-2,6-diaminopimelate + D-Alanyl-D-alanine <=> ADP + Orthophosphate + UDP-N-acetylmuramoyl-L-alanyl-D-glutamyl-6-carboxy-L-lysyl-D-alanyl-D-alanine (R04617, EC 6.3.2.10). Catalysed by UDP-N-acetylmuramoyl-tripeptide--D-alanyl-D-alanine ligase: murF (NCTC11214_00769).
* L-Homoserine <=> L-Aspartate 4-semialdehyde. L-Homoserine + NAD+ <=> L-Aspartate 4-semialdehyde + NADH + H+ (R01773, EC 1.1.1.3). Catalysed by bifunctional aspartokinase / homoserine dehydrogenase 1: thrA_1; bifunctional aspartokinase / homoserine dehydrogenase 2: metL.
* L-Homoserine <=> L-Aspartate 4-semialdehyde. L-Homoserine + NADP+ <=> L-Aspartate 4-semialdehyde + NADPH + H+ (R01775, EC 1.1.1.3). Catalysed by bifunctional aspartokinase / homoserine dehydrogenase 1: thrA_1; bifunctional aspartokinase / homoserine dehydrogenase 2: metL.

Compounds on the reference map, across all species:
Acetyl-CoA; 2-Oxoglutarate; L-Lysine; L-Aspartate; L-Homoserine; 2-Oxoadipate; L-Aspartate 4-semialdehyde; N6-(L-1,3-Dicarboxypropyl)-L-lysine; LL-2,6-Diaminoheptanedioate; meso-2,6-Diaminoheptanedioate; L-2-Aminoadipate; (R)-2-Hydroxybutane-1,2,4-tricarboxylate; 4-Phospho-L-aspartate; L-2-Amino-6-oxoheptanedioate; 2,3,4,5-Tetrahydrodipicolinate; (Z)-But-1-ene-1,2,4-tricarboxylate; L-2-Aminoadipate 6-semialdehyde; N6-Acetyl-LL-2,6-diaminoheptanedioate; N-Succinyl-LL-2,6-diaminoheptanedioate; N-Succinyl-2-L-amino-6-oxoheptanedioate; UDP-N-acetylmuramoyl-L-alanyl-gamma-D-glutamyl-meso-2,6-diaminopimelate; UDP-N-acetylmuramoyl-L-alanyl-D-glutamyl-6-carboxy-L-lysyl-D-alanyl-D-alanine; alpha-Aminoadipoyl-S-acyl enzyme; N-Acetyl-L-2-amino-6-oxopimelate; L-2-Aminoadipate adenylate; Homoisocitrate; L-Pyrrolysine; LysW-gamma-L-alpha-aminoadipate; LysW-gamma-L-alpha-aminoadipyl 6-phosphate; LysW-gamma-L-alpha-aminoadipate 6-semialdehyde; LysW-gamma-L-lysine; (2S,4S)-4-Hydroxy-2,3,4,5-tetrahydrodipicolinate; (2R,3R)-3-Methylornithine; (2R,3R)-3-Methylornithinyl-N6-lysine; (2R,3R)-3-Methylglutamyl-5-semialdehyde-N6-lysine

Related pathways:
* Glycolysis / Gluconeogenesis; Citrate cycle (TCA cycle); Alanine, aspartate and glutamate metabolism; Glycine, serine and threonine metabolism; Lysine degradation; Peptidoglycan biosynthesis; Pyruvate metabolism
